Pathway: Glycosylphosphatidylinositol (GPI)-anchor biosynthesis - Phoenix dactylifera (date palm)
KEGG pathway pda00563
Organism: Phoenix dactylifera (date palm) (Eukaryotes > Plants > Monocots > Palm family)
Projected from a reference pathway through KEGG orthologs, so not all of it need apply to this organism.
Class: Metabolism > Glycan biosynthesis and metabolism

[GPI-anchor biosynthesis, core oligosaccharide (module M00065, partly present)]
1. 1-Phosphatidyl-D-myo-inositol => (GlcNAc)1 (Ino-P)1. UDP-N-acetyl-D-glucosamine + 1-Phosphatidyl-D-myo-inositol <=> UDP + G00143 (R05916, EC 2.4.1.198). Catalysed by phosphatidylinositol N-acetylglucosaminyltransferase subunit A: SETH2 (103721221); phosphatidylinositol N-acetylglucosaminyltransferase subunit H: 103721509; phosphatidylinositol N-acetylglucosaminyltransferase subunit C: SETH1 (103715812); phosphatidylinositol N-acetylglucosaminyltransferase subunit Q: 103718037; phosphatidylinositol N-acetylglucosaminyltransferase subunit P: 103704672; dolichol phosphate-mannose biosynthesis regulatory protein: DPMS2 (103695914), 113463543.
2. (GlcNAc)1 (Ino-P)1 => (GlcN)1 (Ino-P)1. G00143 + H2O <=> G00144 + Acetate (R05917, EC 3.5.1.89). Catalysed by N-acetylglucosaminylphosphatidylinositol deacetylase: 103698060.
3. (GlcN)1 (Ino-P)1 => (GlcN)1 (Ino(acyl)-P)1. G00144 + Palmitoyl-CoA <=> G00145 + CoA (R05918, EC 2.3.-.-). Catalysed by glucosaminylphosphatidylinositol acyltransferase: 103700420.
4. (GlcN)1 (Ino(acyl)-P)1 => (GlcN)1 (Ino(acyl)-P)1 (Man)1. Dolichyl phosphate D-mannose + G00145 <=> Dolichyl phosphate + G00146 (R05919, EC 2.4.1.-). Catalysed by GPI mannosyltransferase 1 subunit M: PNT1 (103719617); GPI mannosyltransferase 1 subunit X: 103707324, 103721745, 103723332.
5. (GlcN)1 (Ino(acyl)-P)1 (Man)1 <=> (GlcN)1 (Ino(acyl)-P)1 (Man)2. G00146 + Dolichyl phosphate D-mannose <=> G13128 + Dolichyl phosphate (R12350, EC 2.4.1.-). Catalysed by GPI mannosyltransferase 2: 103712896.
6. (GlcN)1 (Ino(acyl)-P)1 (Man)2 <=> (GlcN)1 (Ino(acyl)-P)1 (Man)2 (EtN)1 (P)1. Reaction R12351. No gene is listed for this step.
7. (GlcN)1 (Ino(acyl)-P)1 (Man)2 (EtN)1 (P)1 => (GlcN)1 (Ino(acyl)-P)1 (Man)3 (EtN)1 (P)1. Dolichyl phosphate D-mannose + G00148 <=> Dolichyl phosphate + G00149 (R05922, EC 2.4.1.-). Catalysed by GPI mannosyltransferase 3: 103719987, 103718269.
8. (GlcN)1 (Ino(acyl)-P)1 (Man)3 (EtN)1 (P)1 => (GlcN)1 (Ino(acyl)-P)1 (Man)3 (EtN)2 (P)2. Phosphatidylethanolamine + G00149 <=> 1,2-Diacyl-sn-glycerol + G13044 (R08107, EC 2.7.-.-). Catalysed by GPI ethanolamine phosphate transferase 2/3 subunit F: 103704937; GPI ethanolamine phosphate transferase 3 subunit O: 103697338.
9. (GlcN)1 (Ino(acyl)-P)1 (Man)3 (EtN)2 (P)2 => (GlcN)1 (Ino(acyl)-P)1 (Man)3 (EtN)3 (P)3. Phosphatidylethanolamine + G13044 <=> 1,2-Diacyl-sn-glycerol + G13152 (R12702, EC 2.7.-.-). Catalysed by GPI ethanolamine phosphate transferase 2/3 subunit F: 103704937; ethanolamine phosphate transferase 2 subunit G: 103695446.

[GPI-anchor remodeling (module M00983, partly present)]
1. C22970 => C22971. C22970 + H2O <=> C22971 + Hexadecanoic acid (R13398, EC 3.-.-.-). Catalysed by GPI inositol-deacylase: 103702377.
2. C22971 => C22963. C22971 + H2O <=> C22963 + Ethanolamine phosphate (R13399, EC 3.1.-.-). Catalysed by ethanolamine phosphate phosphodiesterase: 103702730, 103707888.
3. C22963 => C22964. C22963 + H2O <=> C22964 + Unsaturated fatty acid (R13394, EC 3.1.1.-). Catalysed by post-GPI attachment to proteins factor 3: 103711513, 103716856, 103718543.
4. C22964 => C22965. Reaction R13396. No gene is listed for this step.

[Further reactions]
  (GlcN)1 (Ino(acyl)-P)1 (Man)4 (EtN)1 (P)1 + Phosphatidylethanolamine => (GlcN)1 (Ino(acyl)-P)1 (Man)4 (EtN)2 (P)2. Phosphatidylethanolamine + G00140 <=> 1,2-Diacyl-sn-glycerol + G00141 (R05923, EC 2.7.-.-). Catalysed by GPI ethanolamine phosphate transferase 2/3 subunit F: 103704937; GPI ethanolamine phosphate transferase 3 subunit O: 103697338.
  (GlcN)1 (Ino(acyl)-P)1 (Man)4 (EtN)2 (P)2 + Phosphatidylethanolamine => (GlcN)1 (Ino(acyl)-P)1 (Man)4 (EtN)3 (P)3. Phosphatidylethanolamine + G00141 <=> 1,2-Diacyl-sn-glycerol + G00151 (R05924, EC 2.7.-.-). Catalysed by GPI ethanolamine phosphate transferase 2/3 subunit F: 103704937; ethanolamine phosphate transferase 2 subunit G: 103695446.
  C22972 => Hexadecanoic acid + C22966. C22972 + H2O <=> C22966 + Hexadecanoic acid (R12687, EC 3.-.-.-). Catalysed by GPI inositol-deacylase: 103702377.

[Other genes on the map]
  103721849: glycosylphosphatidylinositol anchor attachment 1 protein isoform X1 [K05289]
  103709585: putative GPI-anchor transamidase [K05290]
  103712409: GPI transamidase component PIG-S [K05291]
  103695658: GPI transamidase component PIG-T isoform X1 [K05292]
  103704630: phosphatidylinositol glycan anchor biosynthesis class U protein isoform X1 [K05293]
